Lysine metabolism in Citrobacter freundii ERR2221339
Subsystem of AGORA2 Citrobacter freundii ERR2221339, a genome-scale metabolic model of Citrobacter freundii ERR2221339, version 2.01. It holds 10 reactions and 8 genes.

reaction | equation | compartment | EC | gene rule | PMID
DHDPS: dihydrodipicolinate synthase | L-Aspartate 4-semialdehyde + Pyruvate -> 2,3-Dihydrodipicolinate + 2 H2O + H+ | cytosol | 4.3.3.7 | - | -
DHDPRyr: Dihydrodipicolinate reductase (NADPH), reversible | 2,3-Dihydrodipicolinate + H+ + NADPH <-> NADP+ + 2,3,4,5-Tetrahydrodipicolinate | cytosol | 1.3.1.26 | - | -
THDPS: tetrahydrodipicolinate succinylase | H2O + Succinyl-CoA + 2,3,4,5-Tetrahydrodipicolinate -> CoA + N-Succinyl-2-L-amino-6-oxoheptanedioate | cytosol | 2.3.1.117 | ERR2221339.contigs.RAST.CDS.4229 | -
SDPTA: succinyldiaminopimelate transaminase | 2-Oxoglutarate + N-Succinyl-LL-2,6-diaminoheptanedioate <-> L-glutamate + N-Succinyl-2-L-amino-6-oxoheptanedioate | cytosol | 2.6.1.17 | ERR2221339.contigs.RAST.CDS.1642 | -
L2A6ODs: L-2-Amino-6-oxopimelate conversion to 2,3,4,5-Tetrahydrodipicolinate (spontaneous) | L-2-Amino-6-oxopimelate -> H2O + H+ + 2,3,4,5-Tetrahydrodipicolinate | cytosol | - | - | -
SDPDS: succinyl-diaminopimelate desuccinylase | H2O + N-Succinyl-LL-2,6-diaminoheptanedioate -> LL-2,6-Diaminoheptanedioate + Succinate | cytosol | 3.5.1.18 | ERR2221339.contigs.RAST.CDS.3055 | -
DAPE: diaminopimelate epimerase | LL-2,6-Diaminoheptanedioate <-> meso-2,6-Diaminoheptanedioate | cytosol | 5.1.1.7 | ERR2221339.contigs.RAST.CDS.139 | -
DAPDC: diaminopimelate decarboxylase | meso-2,6-Diaminoheptanedioate + H+ -> CO2 + L-lysine | cytosol | 4.1.1.20 | ERR2221339.contigs.RAST.CDS.2527 or ERR2221339.contigs.RAST.CDS.3214 | -
LYSAM: Lysine 2,3-aminomutase (EC 5.4.3.2) | L-lysine <-> (3S)-3,6-Diaminohexanoate | cytosol | 5.4.3.2 | ERR2221339.contigs.RAST.CDS.677 | -
LYSDC: lysine decarboxylase | H+ + L-lysine -> 1,5-Diaminopentane + CO2 | cytosol | 4.1.1.18 | ERR2221339.contigs.RAST.CDS.4249 | -